Isopentenyl diphosphate biosynthesis via mevalonate pathway in Sneathia vaginalis

Class: Isoprenoid biosynthesis. Proteins placed by automatic annotation (unreviewed entries).

Other members. Genes: VC03_01135 (A0A0E3ZBJ4)
